Alanine and aspartate metabolism in Rhodococcus equi 103S
Subsystem of AGORA2 Rhodococcus equi 103S, a genome-scale metabolic model of Rhodococcus equi 103S, version 2.01. It holds 9 reactions and 11 genes.

1. L-alanine dehydrogenase (ALAD_L), EC 1.4.1.1
   L-alanine + Water + Nicotinamide adenine dinucleotide => proton + Nicotinamide adenine dinucleotide - reduced + Ammonium + Pyruvate  (cytosol)
   Genes: 685727.3.3176.peg

2. Alanine Racemase (ALAR), EC 5.1.1.1
   L-alanine <=> D-alanine  (cytosol)
   Genes: 685727.3.3535.peg

3. D-alanine--D-alanine ligase (EC 6.3.2.4) (ALAALA)
   2 D-alanine + ATP => ADP + D-Alanyl-D-alanine + proton + hydrogenphosphate  (cytosol)

4. N-Acetyl-L-Aspartate Amidohydrolase (NACASPAH), EC 3.5.1.15
   N-acetyl-L-aspartate(2-) + Water => Acetate + L-aspartate  (cytosol)
   Genes: REQ_RS08725 or REQ_RS12400

5. Argininosuccinate Synthase (ARGSS), EC 6.3.4.5
   L-aspartate + ATP + L-citrulline => AMP + N(omega)-(L-Arginino)succinate + proton + Diphosphate  (cytosol)
   Genes: 685727.3.2482_23.peg

6. Argininosuccinate Lyase (ARGSL), EC 4.3.2.1
   N(omega)-(L-Arginino)succinate <=> L-arginine + Fumarate  (cytosol)
   Genes: 685727.3.2481_26.peg or 685727.3.786_25.peg

7. Asparagine Synthase (Glutamine-Hydrolysing) (ASNS1), EC 6.3.5.4
   L-aspartate + ATP + L-glutamine + Water => AMP + L-asparagine + L-glutamate + proton + Diphosphate  (cytosol)
   Genes: 685727.3.2827_12.peg or 685727.3.463_11.peg

8. L-Asparagine:hydroxylamine gamma-aspartyltransferase (HAGAT)
   L-asparagine + proton + Hydroxylamine <=> L-Aspartylhydroxamate + Ammonium  (cytosol)
   Genes: WP_013415052.1

9. Aspartate Transaminase (ASPTA), EC 2.6.1.1
   2-Oxoglutarate + L-aspartate <=> L-glutamate + Oxaloacetate  (cytosol)
   Genes: 685727.3.3415.peg